One subsystem of EMBL GEMs Tolumonas auensis DSM 9187, a genome-scale metabolic model of Tolumonas auensis DSM 9187: 30 reactions and 24 genes.
The model file names no subsystems; reactions are grouped by the subsystem or pathway that their identifiers have in BiGG, VMH, KEGG or MetaCyc, so a group may be only a fragment of its pathway.

1. 4-aminobutyrate transaminase, EC 2.6.1.19
   4-Aminobutanoate + 2-Oxoglutarate -> L-Glutamate + Succinic semialdehyde  (cytosol)
   Genes: WP_012729331.1

2. N-acetylglutamate synthase, EC 2.3.1.1
   Acetyl-CoA + L-Glutamate -> N-Acetyl-L-glutamate + Coenzyme A + H+  (cytosol)
   Genes: WP_015879217.1

3. Acetylglutamate kinase, EC 2.7.2.8
   N-Acetyl-L-glutamate + ATP -> N-Acetyl-L-glutamyl 5-phosphate + ADP  (cytosol)
   Genes: WP_012728325.1

4. N-acetyl-g-glutamyl-phosphate reductase, EC 1.2.1.38
   N-Acetyl-L-glutamate 5-semialdehyde + Nicotinamide adenine dinucleotide phosphate + Phosphate <-> N-Acetyl-L-glutamyl 5-phosphate + H+ + Nicotinamide adenine dinucleotide phosphate - reduced  (cytosol)
   Genes: WP_012728324.1

5. Acetylornithine transaminase, EC 2.6.1.11
   N2-Acetyl-L-ornithine + 2-Oxoglutarate <-> N-Acetyl-L-glutamate 5-semialdehyde + L-Glutamate  (cytosol)
   Genes: WP_015879795.1

6. N-acetylornithine deacetylase
   N-Acetyl-L-glutamate 5-semialdehyde + H2O -> Acetate + L-Glutamate 5-semialdehyde  (cytosol)
   Genes: WP_012728323.1

7. L-glutamate 5-semialdehyde dehydratase (spontaneous)
   L-Glutamate 5-semialdehyde -> 1-Pyrroline-5-carboxylate + H+ + H2O  (cytosol)
   Genes: none (spontaneous)

8. Pyrroline-5-carboxylate reductase, EC 1.5.1.2
   1-Pyrroline-5-carboxylate + 2 H+ + Nicotinamide adenine dinucleotide phosphate - reduced -> Nicotinamide adenine dinucleotide phosphate + L-Proline  (cytosol)
   Genes: WP_012729191.1

9. Glutamate 5-kinase, EC 2.7.2.11
   ATP + L-Glutamate -> ADP + L-Glutamate 5-phosphate  (cytosol)
   Genes: WP_012729037.1

10. Glutamate-5-semialdehyde dehydrogenase, EC 1.2.1.41
   L-Glutamate 5-phosphate + H+ + Nicotinamide adenine dinucleotide phosphate - reduced -> L-Glutamate 5-semialdehyde + Nicotinamide adenine dinucleotide phosphate + Phosphate  (cytosol)
   Genes: WP_012729038.1

11. Succinate-semialdehyde dehydrogenase (NAD), EC 1.2.1.24
   H2O + Nicotinamide adenine dinucleotide + Succinic semialdehyde -> 2 H+ + Nicotinamide adenine dinucleotide - reduced + Succinate  (cytosol)
   Genes: WP_012729332.1

12. Succinate-semialdehyde dehydrogenase (NADP), EC 1.2.1.79
   H2O + Nicotinamide adenine dinucleotide phosphate + Succinic semialdehyde -> 2 H+ + Nicotinamide adenine dinucleotide phosphate - reduced + Succinate  (cytosol)
   Genes: WP_012729332.1

13. Acetylornithine deacetylase, EC 3.5.1.16
   N2-Acetyl-L-ornithine + H2O -> Acetate + Ornithine  (cytosol)
   Genes: WP_012728323.1

14. Ornithine carbamoyltransferase, EC 2.1.3.3
   Carbamoyl phosphate + Ornithine <-> L-Citrulline + H+ + Phosphate  (cytosol)
   Genes: WP_012728326.1 or WP_015879507.1

15. Argininosuccinate synthase, EC 6.3.4.5
   L-Aspartate + ATP + L-Citrulline -> AMP + N(omega)-(L-Arginino)succinate + H+ + Diphosphate  (cytosol)
   Genes: WP_012728327.1 or WP_015878570.1

16. Argininosuccinate lyase, EC 4.3.2.1
   N(omega)-(L-Arginino)succinate <-> L-Arginine + Fumarate  (cytosol)
   Genes: WP_012728327.1 or WP_015878570.1

17. Arginine decarboxylase, EC 4.1.1.19
   L-Arginine + H+ -> Agmatine + CO2  (cytosol)
   Genes: WP_012728607.1

18. Arginine succinyltransferase, EC 2.3.1.109
   L-Arginine + Succinyl-CoA -> Coenzyme A + H+ + N2-Succinyl-L-arginine  (cytosol)

19. Succinylarginine dihydrolase, EC 3.5.3.23
   2 H+ + 2 H2O + N2-Succinyl-L-arginine -> CO2 + 2 Ammonium + N2-Succinyl-L-ornithine  (cytosol)
   Genes: WP_015879795.1

20. Succinylornithine transaminase, EC 2.6.1.81
   2-Oxoglutarate + N2-Succinyl-L-ornithine -> L-Glutamate + N2-Succinyl-L-glutamate 5-semialdehyde  (cytosol)
   Genes: WP_015879795.1

21. Succinylglutamic semialdehyde dehydrogenase, EC 1.2.1.71
   H2O + Nicotinamide adenine dinucleotide + N2-Succinyl-L-glutamate 5-semialdehyde -> 2 H+ + Nicotinamide adenine dinucleotide - reduced + N2-Succinyl-L-glutamate  (cytosol)

22. Succinylglutamate desuccinylase, EC 3.5.1.96
   H2O + N2-Succinyl-L-glutamate -> L-Glutamate + Succinate  (cytosol)

23. Ornithine Decarboxylase, EC 4.1.1.17
   H+ + Ornithine -> CO2 + Putrescine  (cytosol)
   Genes: WP_012729080.1

24. Putrescine Transaminase, EC 2.6.1.82
   2-Oxoglutarate + Putrescine -> 4-Aminobutanal + L-Glutamate  (cytosol)

25. Spermidine synthase, EC 2.5.1.16
   S-Adenosylmethioninamine + Putrescine -> 5-Methylthioadenosine + H+ + Spermidine  (cytosol)
   Genes: WP_015880045.1

26. Methylthioadenosine nucleosidase, EC 3.2.2.9
   5-Methylthioadenosine + H2O -> 5-Methylthio-D-ribose + Adenine  (cytosol)
   Genes: WP_012728843.1

27. Adenosylmethionine decarboxylase, EC 4.1.1.50
   S-Adenosyl-L-methionine + H+ -> S-Adenosylmethioninamine + CO2  (cytosol)

28. Aminopeptidase (pro-gly)
   H2O + L-Prolinylglycine -> Glycine + L-Proline  (cytosol)
   Genes: WP_012728779.1 or WP_012729032.1 or WP_015878629.1 or WP_015879080.1

29. Arginine decarboxylase, EC 4.1.1.19
   L-Arginine + H+ -> Agmatine + CO2  (periplasm)
   Genes: WP_012728607.1

30. Carbamoyl-phosphate synthase (glutamine-hydrolysing), EC 6.3.5.5
   2 ATP + L-Glutamine + H2O + Bicarbonate -> 2 ADP + Carbamoyl phosphate + L-Glutamate + 2 H+ + Phosphate  (cytosol)
   Genes: WP_012729252.1 or WP_012729253.1 or (WP_012729252.1 and WP_012729253.1)

Genes: WP_012729331.1, WP_012728325.1, WP_015879217.1, WP_012728323.1, WP_015879795.1, WP_012728324.1, WP_012728779.1, WP_012729032.1, WP_015878629.1, WP_015879080.1, WP_012728607.1, WP_012728327.1, WP_015878570.1, WP_012729252.1, WP_012729253.1, WP_012729038.1, WP_012729037.1, WP_012728843.1, WP_012728326.1, WP_015879507.1, WP_012729080.1, WP_012729191.1, WP_015880045.1, WP_012729332.1

Subsystem: Arginine and proline metabolism